AMP biosynthesis via de novo pathway in Drosophila navojoa

Class: Purine metabolism. Proteins placed by automatic annotation (unreviewed entries).

Sub-pathway: AMP from IMP
Step 1 of 2: adenylosuccinate synthase (EC 6.3.4.4). Genes: AWZ03_003095 (A0A484BNR3)
  IMP + L-aspartate + GTP = N(6)-(1,2-dicarboxyethyl)-AMP + GDP + phosphate + 2 H(+) [RHEA:15753]
Step 2 of 2: adenylosuccinate lyase (EC 4.3.2.2). Genes: AWZ03_014903 (A0A484AT15)
  N(6)-(1,2-dicarboxyethyl)-AMP = fumarate + AMP [RHEA:16853]
  (2S)-2-[5-amino-1-(5-phospho-beta-D-ribosyl)imidazole-4-carboxamido]succinate = 5-amino-1-(5-phospho-beta-D-ribosyl)imidazole-4-carboxamide + fumarate [RHEA:23920]
